A KEGG organism pathway
Organism: Lonsdalea populi (Prokaryotes > Bacteria > Enterobacteria > Lonsdalea)
Projected from a reference pathway through KEGG orthologs, so not all of it need apply to this organism.

## Reaction sequence 1
Step 1: UDP-N-acetyl-alpha-D-glucosamine => UDP-3-O-(3-hydroxytetradecanoyl)-N-acetylglucosamine. (3R)-3-Hydroxytetradecanoyl-[acyl-carrier protein] + UDP-N-acetyl-alpha-D-glucosamine <=> Acyl-carrier protein + UDP-3-O-(3-hydroxytetradecanoyl)-N-acetylglucosamine (R04567, EC 2.3.1.129). Catalysed by UDP-N-acetylglucosamine acyltransferase: lpxA (I6N93_04450).
Step 2: UDP-3-O-(3-hydroxytetradecanoyl)-N-acetylglucosamine => UDP-3-O-(3-hydroxytetradecanoyl)-D-glucosamine. UDP-3-O-(3-hydroxytetradecanoyl)-N-acetylglucosamine + H2O <=> UDP-3-O-(3-hydroxytetradecanoyl)-D-glucosamine + Acetate (R04587, EC 3.5.1.108). Catalysed by UDP-3-O-[3-hydroxymyristoyl] N-acetylglucosamine deacetylase: lpxC (I6N93_02465).
Step 3: UDP-3-O-(3-hydroxytetradecanoyl)-D-glucosamine => UDP-2,3-bis(3-hydroxytetradecanoyl)glucosamine. UDP-3-O-(3-hydroxytetradecanoyl)-D-glucosamine + (3R)-3-Hydroxytetradecanoyl-[acyl-carrier protein] <=> UDP-2,3-bis(3-hydroxytetradecanoyl)glucosamine + Acyl-carrier protein (R04550, EC 2.3.1.191). Catalysed by UDP-3-O-[3-hydroxymyristoyl] glucosamine N-acyltransferase: lpxD (I6N93_04440).
Step 4: UDP-2,3-bis(3-hydroxytetradecanoyl)glucosamine => Lipid X. UDP-2,3-bis(3-hydroxytetradecanoyl)glucosamine + H2O <=> UMP + Lipid X (R04549, EC 3.6.1.54). Catalysed by UDP-2,3-diacylglucosamine hydrolase: lpxH (I6N93_11540).
Step 5: UDP-2,3-bis(3-hydroxytetradecanoyl)glucosamine + Lipid X => Lipid A disaccharide. UDP-2,3-bis(3-hydroxytetradecanoyl)glucosamine + Lipid X <=> UDP + Lipid A disaccharide (R04606, EC 2.4.1.182). Catalysed by lipid-A-disaccharide synthase: lpxB (I6N93_04455).
Step 6: Lipid A disaccharide => 2,3,2'3'-Tetrakis(3-hydroxytetradecanoyl)-D-glucosaminyl-1,6-beta-D-glucosamine 1,4'-bisphosphate. ATP + Lipid A disaccharide <=> ADP + 2,3,2'3'-Tetrakis(3-hydroxytetradecanoyl)-D-glucosaminyl-1,6-beta-D-glucosamine 1,4'-bisphosphate (R04657, EC 2.7.1.130). Catalysed by tetraacyldisaccharide 4'-kinase: lpxK (I6N93_08990).
Step 7: 2,3,2'3'-Tetrakis(3-hydroxytetradecanoyl)-D-glucosaminyl-1,6-beta-D-glucosamine 1,4'-bisphosphate => 3-Deoxy-D-manno-octulosonyl-lipid IV(A). 2,3,2'3'-Tetrakis(3-hydroxytetradecanoyl)-D-glucosaminyl-1,6-beta-D-glucosamine 1,4'-bisphosphate + CMP-3-deoxy-D-manno-octulosonate <=> 3-Deoxy-D-manno-octulosonyl-lipid IV(A) + CMP (R04658, EC 2.4.99.12). Catalysed by 3-deoxy-D-manno-octulosonic-acid transferase: waaA (I6N93_00535).
Step 8: 3-Deoxy-D-manno-octulosonyl-lipid IV(A) => KDO2-lipid IVA. 3-Deoxy-D-manno-octulosonyl-lipid IV(A) + CMP-3-deoxy-D-manno-octulosonate <=> KDO2-lipid IVA + CMP (R05074, EC 2.4.99.13). Catalysed by 3-deoxy-D-manno-octulosonic-acid transferase: waaA.
Step 9: KDO2-lipid IVA => Lauroyl-KDO2-lipid IV(A). Dodecanoyl-[acyl-carrier protein] + KDO2-lipid IVA <=> Lauroyl-KDO2-lipid IV(A) + Acyl-carrier protein (R05146, EC 2.3.1.241). Catalysed by Kdo2-lipid IVA lauroyltransferase/acyltransferase: I6N93_06580.
Step 10: Lauroyl-KDO2-lipid IV(A) => KDO2-lipid A. Tetradecanoyl-[acp] + Lauroyl-KDO2-lipid IV(A) <=> KDO2-lipid A + Acyl-carrier protein (R05075, EC 2.3.1.243). Catalysed by lauroyl-Kdo2-lipid IVA myristoyltransferase: lpxM (I6N93_08750).

## Further reactions
* KDO2-lipid IVA => (9Z)-Hexadec-9-enoyl-KDO2-lipid IV(A). Hexadecenoyl-[acyl-carrier protein] + KDO2-lipid IVA <=> (9Z)-Hexadec-9-enoyl-KDO2-lipid IV(A) + Acyl-carrier protein (R10906, EC 2.3.1.242). Catalysed by KDO2-lipid IV(A) palmitoleoyltransferase: lpxL (I6N93_10045), lpxP (I6N93_13480).
* (9Z)-Hexadec-9-enoyl-KDO2-lipid IV(A) => Palmitoleoyl-myristoyl-KDO2-lipid A. Tetradecanoyl-[acp] + (9Z)-Hexadec-9-enoyl-KDO2-lipid IV(A) <=> Palmitoleoyl-myristoyl-KDO2-lipid A + Acyl-carrier protein (R12197, EC 2.3.1.243). Catalysed by lauroyl-Kdo2-lipid IVA myristoyltransferase: lpxM.
* KDO2-lipid A => KDO2-lipid A 1-diphosphate. di-trans,poly-cis-Undecaprenyl diphosphate + KDO2-lipid A <=> di-trans,poly-cis-Undecaprenyl phosphate + KDO2-lipid A 1-diphosphate (R11186, EC 2.7.4.29). Catalysed by Kdo2-lipid A phosphotransferase: I6N93_09530.
* KDO2-lipid A => PEtN-KDO2-lipid A. Phosphatidylethanolamine + KDO2-lipid A <=> 1,2-Diacyl-sn-glycerol + PEtN-KDO2-lipid A (R11204, EC 2.7.8.42). Catalysed by KDO II ethanolaminephosphotransferase: eptB (I6N93_16600).
* Octadecanoyl-[acyl-carrier protein] + H. pylori KDO2-lipid IVA <=> Stearoyl-KDO2-lipid IVA + Acyl-carrier protein (R12193, EC 2.3.1.-). Catalysed by Kdo2-lipid IVA lauroyltransferase/acyltransferase: I6N93_06580.
* 3-Deoxy-D-manno-octulosonyl-lipid IV(A) + CMP-3-deoxy-D-manno-octulosonate <=> Di[3-deoxy-D-manno-octulosonyl]-lipid IV(A) + CMP (R06285, EC 2.4.99.13). Catalysed by 3-deoxy-D-manno-octulosonic-acid transferase: waaA.

## Other genes on the map
* rfaC (I6N93_00575): lipopolysaccharide heptosyltransferase RfaC [K02841; EC 2.4.99.23]
* rfaF (I6N93_00580): ADP-heptose--LPS heptosyltransferase RfaF [K02843; EC 2.4.99.24]
* rfaQ (I6N93_00550): putative lipopolysaccharide heptosyltransferase III [K02849; EC 2.4.99.25]
* I6N93_00545: glycosyltransferase family 4 protein [K02844; EC 2.4.1.-]

Name of this pathway: Lipopolysaccharide biosynthesis - Lonsdalea populi
KEGG pathway lpop00540
Class: Metabolism > Glycan biosynthesis and metabolism

Lipopolysaccharide (LPS) is the major component of the outer membrane of Gram-negative bacteria consisting of three domains: a hydrophobic anchor called lipid A, a non-repeating core oligosaccharide (OS) and a repetitive glycan polymer called O-antigen or O-polysaccharide (O-PS). The enzymes for the biosynthesis of lipid A are well conserved among Gram-negative bacterial species. The core OS connecting lipid A with O-antigen is divided into inner and outer parts. Five core types, K-12 and R1-R4, are identified in Escherichia coli, with the common inner part composed of Kdo (ketodeoxyoctulosonic acid) and Hep (heptose) residues and the outer part made of various sugar residues. O-antigen is the most variable part used for serotyping of pathogenic Escherichia coli, where about 170 types are known. All three domains are involved in toxicity, pathogenicity, antimicrobial resistance and other activities.

## Modules complete in this genome
* KDO2-lipid A biosynthesis, Raetz pathway, LpxL-LpxM type (M00060)
